Organism: Chlorocebus sabaeus
Source: Rat Genome Database Pathway Ontology annotations
Evidence codes: ISO sequence orthology

Genes annotated directly (3):
- EEF1A1: ISO PMID:23746255
- EEF1B2: ISO PMID:22751155
- EEF2: ISO PMID:23746255

Pathway: translation elongation pathway
Translation elongation involves sampling of aminoacyl-tRNAs until a cognate tRNA is found followed by peptidyl transfer and translocation reactions. The iterative step continues until a stop codon is read or other events stall the ribosome.
Identifier: PW:0000581
Parent terms: part of translation pathway
